L-proline biosynthesis in Vibrio cholerae O1 biovar El Tor str. N16961

Class: Amino-acid biosynthesis. Proteins placed by automatic annotation (unreviewed entries).

Sub-pathway: L-proline from L-glutamate 5-semialdehyde
Step 1 of 1: pyrroline-5-carboxylate reductase (EC 1.5.1.2). Genes: proC (VC_0460, Q9KUQ5)
  L-proline + NAD(+) = (S)-1-pyrroline-5-carboxylate + NADH + 2 H(+) [RHEA:14105]
  L-proline + NADP(+) = (S)-1-pyrroline-5-carboxylate + NADPH + 2 H(+) [RHEA:14109]
